Chorismate biosynthesis in Rhizobium altiplani

Class: Metabolic intermediate biosynthesis. Proteins placed by automatic annotation (unreviewed entries).

Sub-pathway: chorismate from D-erythrose 4-phosphate and phosphoenolpyruvate
Step 2 of 7: 3-dehydroquinate synthase (EC 4.2.3.4). Genes: aroB (AS026_21370, A0A109J4F9)
  7-phospho-2-dehydro-3-deoxy-D-arabino-heptonate = 3-dehydroquinate + phosphate [RHEA:21968]
Step 3 of 7: 3-dehydroquinate dehydratase (EC 4.2.1.10). Genes: aroQ (AS026_32865, A0A109JXV2), aroQ (AS026_37290, A0A120FNN7)
  3-dehydroquinate = 3-dehydroshikimate + H2O [RHEA:21096]
Step 4 of 7: shikimate dehydrogenase (NADP(+)) (EC 1.1.1.25). Genes: aroE (AS026_16790, A0A109J865)
  shikimate + NADP(+) = 3-dehydroshikimate + NADPH + H(+) [RHEA:17737]
Step 5 of 7: shikimate kinase (EC 2.7.1.71). Genes: aroK (AS026_21365, A0A109J4F5), aroK (AS026_34575, A0A120FP26)
  shikimate + ATP = 3-phosphoshikimate + ADP + H(+) [RHEA:13121]
Step 6 of 7: 3-phosphoshikimate 1-carboxyvinyltransferase (EC 2.5.1.19). Genes: aroA (AS026_04670, A0A109JPL6)
  3-phosphoshikimate + phosphoenolpyruvate = 5-O-(1-carboxyvinyl)-3-phosphoshikimate + phosphate [RHEA:21256]
Step 7 of 7: chorismate synthase (EC 4.2.3.5). Genes: aroC (AS026_04470, A0A125Q808)
  5-O-(1-carboxyvinyl)-3-phosphoshikimate = chorismate + phosphate [RHEA:21020]
